Tetrahydrofolate biosynthesis in Saccharophagus degradans 2-40

Class: Cofactor biosynthesis. Proteins placed by automatic annotation (unreviewed entries).

Sub-pathway: 2-amino-4-hydroxy-6-hydroxymethyl-7,8-dihydropteridine diphosphate from 7,8-dihydroneopterin triphosphate
Step 3 of 4: dihydroneopterin aldolase (EC 4.1.2.25); 7,8-dihydroneopterin epimerase (EC 5.1.99.8). Genes: Sde_0723 (Q21MU4)
  7,8-dihydroneopterin = 6-hydroxymethyl-7,8-dihydropterin + glycolaldehyde [RHEA:10540]
  7,8-dihydroneopterin = 7,8-dihydromonapterin [RHEA:45328]

Sub-pathway: 7,8-dihydrofolate from 2-amino-4-hydroxy-6-hydroxymethyl-7,8-dihydropteridine diphosphate and 4-aminobenzoate
Step 1 of 2: dihydropteroate synthase (EC 2.5.1.15). Genes: Sde_2719 (Q21H50)
  (7,8-dihydropterin-6-yl)methyl diphosphate + 4-aminobenzoate = 7,8-dihydropteroate + diphosphate [RHEA:19949]
Step 2 of 2: tetrahydrofolate synthase (EC 6.3.2.17); dihydrofolate synthase (EC 6.3.2.12). Genes: Sde_2076 (Q21IZ3)
  (6S)-5,6,7,8-tetrahydrofolyl-(gamma-L-Glu)(n) + L-glutamate + ATP = (6S)-5,6,7,8-tetrahydrofolyl-(gamma-L-Glu)(n+1) + ADP + phosphate + H(+) [RHEA:10580]
  7,8-dihydropteroate + L-glutamate + ATP = 7,8-dihydrofolate + ADP + phosphate + H(+) [RHEA:23584]
  10-formyltetrahydrofolyl-(gamma-L-Glu)(n) + L-glutamate + ATP = 10-formyltetrahydrofolyl-(gamma-L-Glu)(n+1) + ADP + phosphate + H(+) [RHEA:51904]
  (6R)-5,10-methylenetetrahydrofolyl-(gamma-L-Glu)(n) + L-glutamate + ATP = (6R)-5,10-methylenetetrahydrofolyl-(gamma-L-Glu)(n+1) + ADP + phosphate + H(+) [RHEA:51912]

Sub-pathway: 5,6,7,8-tetrahydrofolate from 7,8-dihydrofolate
Step 1 of 1: dihydrofolate reductase (EC 1.5.1.3). Genes: Sde_0351 (Q21NW4)
  (6S)-5,6,7,8-tetrahydrofolate + NADP(+) = 7,8-dihydrofolate + NADPH + H(+) [RHEA:15009]

Not placed at a step:
Other members. Genes: Sde_3377 (Q21F97), Sde_0724 (Q21MU3)
